Organism: Pukyongiella litopenaei. Proteins placed by automatic annotation (unreviewed entries).

Sub-pathway: L-threonine from L-aspartate
Step 1 of 5: aspartate kinase (EC 2.7.2.4). Genes: C6Y53_02915 (A0A2S0MLJ7)
  L-aspartate + ATP = 4-phospho-L-aspartate + ADP [RHEA:23776]
Step 2 of 5: aspartate-semialdehyde dehydrogenase (EC 1.2.1.11). Genes: asd (C6Y53_05630, A0A2S0MNF5)
  L-aspartate 4-semialdehyde + phosphate + NADP(+) = 4-phospho-L-aspartate + NADPH + H(+) [RHEA:24284]
Step 5 of 5: threonine synthase (EC 4.2.3.1). Genes: C6Y53_03010 (A0A2S0MLK1)
  O-phospho-L-homoserine + H2O = L-threonine + phosphate [RHEA:10840]

Not placed at a step:
Other members. Genes: C6Y53_00075 (A0A2S0MK53)

Pathway: L-threonine biosynthesis (amino-acid biosynthesis) in Pukyongiella litopenaei.
